Organism: Bacillus safensis. Proteins placed by automatic annotation (unreviewed entries).

Sub-pathway: 1,4-dihydroxy-2-naphthoate from chorismate
Step 1 of 7: isochorismate synthase (EC 5.4.4.2). Genes: pchA (FX981_02567, A0A5C0WHW8)
  chorismate = isochorismate [RHEA:18985]
Step 2 of 7: 2-succinyl-5-enolpyruvyl-6-hydroxy-3-cyclohexene-1-carboxylic-acid synthase (EC 2.2.1.9). Genes: menD (FX981_02568, A0A5C0WJV3)
  isochorismate + 2-oxoglutarate + H(+) = 5-enolpyruvoyl-6-hydroxy-2-succinyl-cyclohex-3-ene-1-carboxylate + CO2 [RHEA:25593]
Step 3 of 7: 2-succinyl-6-hydroxy-2,4-cyclohexadiene-1-carboxylate synthase (EC 4.2.99.20). Genes: menH_3 (FX981_02569, A0A5C0WI18)
  5-enolpyruvoyl-6-hydroxy-2-succinyl-cyclohex-3-ene-1-carboxylate = (1R,6R)-6-hydroxy-2-succinyl-cyclohexa-2,4-diene-1-carboxylate + pyruvate [RHEA:25597]
Step 4 of 7: o-succinylbenzoate synthase (EC 4.2.1.113). Genes: menC (FX981_02572, A0A5C0WJQ2)
  (1R,6R)-6-hydroxy-2-succinyl-cyclohexa-2,4-diene-1-carboxylate = 2-succinylbenzoate + H2O [RHEA:10196]
Step 5 of 7: o-succinylbenzoate--CoA ligase (EC 6.2.1.26). Genes: menE (FX981_02571, A0A5C0WKF3)
  2-succinylbenzoate + ATP + CoA = 2-succinylbenzoyl-CoA + AMP + diphosphate [RHEA:17009]
Step 6 of 7: 1,4-dihydroxy-2-naphthoyl-CoA synthase (EC 4.1.3.36). Genes: menB (FX981_02570, A0A0M2EJG6)
  2-succinylbenzoyl-CoA + H(+) = 1,4-dihydroxy-2-naphthoyl-CoA + H2O [RHEA:26562]

Pathway: 1,4-dihydroxy-2-naphthoate biosynthesis (quinol/quinone metabolism) in Bacillus safensis.
